Organism: Liquorilactobacillus vini DSM 20605. Proteins placed by automatic annotation (unreviewed entries).

Sub-pathway: (4-hydroxyphenyl)pyruvate from prephenate (NAD(+) route)
Step 1 of 1: prephenate dehydrogenase (EC 1.3.1.12). Genes: FD21_GL001699 (A0A0R2C569)
  prephenate + NAD(+) = 3-(4-hydroxyphenyl)pyruvate + CO2 + NADH [RHEA:13869]

Pathway: L-tyrosine biosynthesis (amino-acid biosynthesis) in Liquorilactobacillus vini DSM 20605.
